MapMan bin: Protein homeostasis > ubiquitin-proteasome system > 26S proteasome > 19S regulatory particle > base subcomplex > regulatory component RPT6
Species: Arabidopsis thaliana
Database: MapMan bin assignment (MapMan store resource 532)
Identifier: 19.2.5.2.1.6
Parent bin: Protein homeostasis > ubiquitin-proteasome system > 26S proteasome > 19S regulatory particle > base subcomplex

Genes assigned to this bin (2):
- AT5G20000 (AAA-type ATPase family protein)
- RPT6A (regulatory particle triple-A ATPase 6A)
